Fatty acid activation in Pelobacter propionicus DSM 2379
Subsystem of EMBL GEMs Pelobacter propionicus DSM 2379, a genome-scale metabolic model of Pelobacter propionicus DSM 2379. It holds 6 reactions and 4 genes.
The model file names no subsystems; reactions are grouped by the subsystem or pathway that their identifiers have in BiGG, VMH, KEGG or MetaCyc, so a group may be only a fragment of its pathway.

1. Fatty acid  CoA ligase  hexadecanoate (FACOAL160), EC 6.2.1.3
   ATP + CoA + Hexadecanoate (n-C16:0) => AMP + Palmitoyl-CoA (n-C16:0CoA) + Diphosphate  (cytosol)
   Genes: WP_011734419.1 or WP_011736619.1 or WP_011736703.1 or WP_011736943.1

2. Fatty acid  CoA ligase  hexadecenoate (FACOAL161)
   ATP + CoA + Hexadecenoate (n-C16:1) => AMP + Hexadecenoyl-CoA (n-C16:1CoA) + Diphosphate  (cytosol)
   Genes: WP_011734419.1 or WP_011736619.1 or WP_011736703.1

3. Fatty acid  CoA ligase  octadecanoate (FACOAL180), EC 6.2.1.3
   ATP + CoA + Octadecanoate (n-C18:0) => AMP + Diphosphate + Stearoyl-CoA (n-C18:0CoA)  (cytosol)
   Genes: WP_011736619.1

4. Fatty acid  CoA ligase  octadecenoate (FACOAL181)
   ATP + CoA + Octadecenoate (n-C18:1) => AMP + Octadecenoyl-CoA (n-C18:1CoA) + Diphosphate  (cytosol)
   Genes: WP_011734419.1 or WP_011736619.1 or WP_011736703.1

5. Fatty-acid--CoA ligase (FACOAL200)
   ATP + CoA + Arachidic acid => AMP + Diphosphate + Arachidyl coenzyme A  (cytosol)
   Genes: WP_011736619.1

6. Fatty-acid--CoA ligase (octanoate) (FACOAL80), EC 6.2.1.3
   ATP + CoA + Octanoate (n-C8:0) => AMP + Octanoyl-CoA (n-C8:0CoA) + Diphosphate  (cytosol)
   Genes: WP_011736619.1